A KEGG organism pathway
Organism: Salipiger abyssi (Prokaryotes > Bacteria > Alphaproteobacteria > Salipiger)
The steps and any description are KEGG's general ones. This genome's genes are matched to them by orthology.

Reaction sequence 1:
1) Pyruvate + Thiamin diphosphate => 2-(alpha-Hydroxyethyl)thiamine diphosphate. Pyruvate + Thiamin diphosphate <=> 2-(alpha-Hydroxyethyl)thiamine diphosphate + CO2 (R00014, EC 1.2.4.1). Catalysed by pyruvate dehydrogenase E1 component subunit alpha: Ga0080574_TMP4724; pyruvate dehydrogenase E1 component subunit beta: Ga0080574_TMP4725; pyruvate dehydrogenase E1 component: Ga0080574_TMP82.
2) 2-(alpha-Hydroxyethyl)thiamine diphosphate + Enzyme N6-(lipoyl)lysine <=> [Dihydrolipoyllysine-residue acetyltransferase] S-acetyldihydrolipoyllysine + Thiamin diphosphate (R03270, EC 1.2.4.1). Catalysed by pyruvate dehydrogenase E1 component subunit alpha: Ga0080574_TMP4724; pyruvate dehydrogenase E1 component subunit beta: Ga0080574_TMP4725; pyruvate dehydrogenase E1 component: Ga0080574_TMP82.
3) [Dihydrolipoyllysine-residue acetyltransferase] S-acetyldihydrolipoyllysine <=> Acetyl-CoA + Enzyme N6-(dihydrolipoyl)lysine. Acetyl-CoA + Enzyme N6-(dihydrolipoyl)lysine <=> CoA + [Dihydrolipoyllysine-residue acetyltransferase] S-acetyldihydrolipoyllysine (R02569, EC 2.3.1.12). Catalysed by pyruvate dehydrogenase E2 component (dihydrolipoyllysine-residue acetyltransferase): Ga0080574_TMP142, Ga0080574_TMP4727.
  Alternative to steps 1-3: Pyruvate => Acetyl-CoA. Pyruvate + CoA + NAD+ <=> Acetyl-CoA + CO2 + NADH + H+ (R00209, EC 1.2.1.104). Catalysed by pyruvate dehydrogenase E1 component subunit alpha: Ga0080574_TMP4724; pyruvate dehydrogenase E1 component subunit beta: Ga0080574_TMP4725; pyruvate dehydrogenase E1 component: Ga0080574_TMP82; dihydrolipoyl dehydrogenase: Ga0080574_TMP1013, Ga0080574_TMP2413, Ga0080574_TMP3129, Ga0080574_TMP826; pyruvate dehydrogenase E2 component (dihydrolipoyllysine-residue acetyltransferase): Ga0080574_TMP142, Ga0080574_TMP4727.
4) Enzyme N6-(dihydrolipoyl)lysine <=> Enzyme N6-(lipoyl)lysine. Enzyme N6-(dihydrolipoyl)lysine + NAD+ <=> Enzyme N6-(lipoyl)lysine + NADH + H+ (R07618, EC 1.8.1.4). Catalysed by dihydrolipoyl dehydrogenase: Ga0080574_TMP1013, Ga0080574_TMP2413, Ga0080574_TMP3129, Ga0080574_TMP826.

Reaction sequence 2:
1) (S)-Malate <=> Pyruvate + CO2. (S)-Malate + NADP+ <=> Pyruvate + CO2 + NADPH + H+ (R00216, EC 1.1.1.40). Catalysed by malate dehydrogenase (oxaloacetate-decarboxylating)(NADP+): Ga0080574_TMP1255, Ga0080574_TMP2281.
2) Pyruvate <=> Phosphoenolpyruvate. ATP + Pyruvate + Orthophosphate <=> AMP + Phosphoenolpyruvate + Diphosphate (R00206, EC 2.7.9.1). Catalysed by pyruvate, orthophosphate dikinase: Ga0080574_TMP1289.

Further reactions:
  Acetyl phosphate <=> Acetate. ATP + Acetate <=> ADP + Acetyl phosphate (R00315, EC 2.7.2.1). Catalysed by acetate kinase: Ga0080574_TMP3545.
  Oxaloacetate <=> (S)-Malate. (S)-Malate + NAD+ <=> Oxaloacetate + NADH + H+ (R00342, EC 1.1.1.37). Catalysed by malate dehydrogenase: Ga0080574_TMP3140.
  Phosphoenolpyruvate => Pyruvate. ATP + Pyruvate <=> ADP + Phosphoenolpyruvate (R00200, EC 2.7.1.40). Catalysed by pyruvate kinase: Ga0080574_TMP1710, Ga0080574_TMP4589.
  Acetate <=> Acetyl adenylate. ATP + Acetate <=> Diphosphate + Acetyl adenylate (R00316, EC 6.2.1.1). Catalysed by acetyl-CoA synthetase: Ga0080574_TMP3658, Ga0080574_TMP4579, Ga0080574_TMP953.
  Acetyl adenylate <=> Acetyl-CoA. Acetyl adenylate + CoA <=> AMP + Acetyl-CoA (R00236, EC 6.2.1.1). Catalysed by acetyl-CoA synthetase: Ga0080574_TMP3658, Ga0080574_TMP4579, Ga0080574_TMP953.
  Acetyl-CoA => Acetoacetyl-CoA. 2 Acetyl-CoA <=> CoA + Acetoacetyl-CoA (R00238, EC 2.3.1.16, 2.3.1.9). Catalysed by acetyl-CoA C-acetyltransferase: Ga0080574_TMP1240, Ga0080574_TMP1915, Ga0080574_TMP2746, Ga0080574_TMP2862, Ga0080574_TMP2890, Ga0080574_TMP363, Ga0080574_TMP3735, Ga0080574_TMP472, Ga0080574_TMP833, Ga0080574_TMP524.
  Acetyl-CoA => (S)-Malate. (S)-Malate + CoA <=> Acetyl-CoA + H2O + Glyoxylate (R00472, EC 2.3.3.9). Catalysed by malate synthase: Ga0080574_TMP3599.
  Pyruvate => Oxaloacetate. ATP + Pyruvate + HCO3- <=> ADP + Orthophosphate + Oxaloacetate (R00344, EC 6.4.1.1). Catalysed by pyruvate carboxylase: Ga0080574_TMP1364.
  Acetate <=> Acetyl-CoA. Succinyl-CoA + Acetate <=> Acetyl-CoA + Succinate (R10343, EC 2.8.3.18). Catalysed by succinyl-CoA:acetate CoA-transferase: Ga0080574_TMP3431, Ga0080574_TMP5138.
  Acetyl-CoA => Malonyl-CoA. ATP + Acetyl-CoA + HCO3- <=> ADP + Orthophosphate + Malonyl-CoA (R00742, EC 6.4.1.2). Catalysed by acetyl-CoA carboxylase, biotin carboxylase subunit: biotin carboxylase (Ga0080574_TMP956); acetyl-CoA carboxylase carboxyl transferase subunit alpha: Ga0080574_TMP2634; acetyl-CoA carboxylase carboxyl transferase subunit beta: Ga0080574_TMP2037; acetyl-CoA carboxylase biotin carboxyl carrier protein: Ga0080574_TMP955.
  Acetyl-CoA => alpha-Isopropylmalate. alpha-Isopropylmalate + CoA <=> Acetyl-CoA + 3-Methyl-2-oxobutanoic acid + H2O (R01213, EC 2.3.3.13). Catalysed by 2-isopropylmalate synthase: Ga0080574_TMP2185, Ga0080574_TMP4271.
  (R)-Lactate => Pyruvate. (R)-Lactate + 2 Ferricytochrome c <=> Pyruvate + 2 Ferrocytochrome c + 2 H+ (R00197, EC 1.1.2.4). Catalysed by D-lactate dehydrogenase (cytochrome): Ga0080574_TMP3760, Ga0080574_TMP4099.
  Oxaloacetate <=> Phosphoenolpyruvate. ATP + Oxaloacetate <=> ADP + Phosphoenolpyruvate + CO2 (R00341, EC 4.1.1.49). Catalysed by phosphoenolpyruvate carboxykinase (ATP): Ga0080574_TMP3049.
  Phosphoenolpyruvate => Pyruvate. Nucleoside triphosphate + Pyruvate <=> NDP + Phosphoenolpyruvate (R02320, EC 2.7.1.40). Catalysed by pyruvate kinase: Ga0080574_TMP1710, Ga0080574_TMP4589.
  (S)-Malate <=> Fumarate. (S)-Malate <=> Fumarate + H2O (R01082, EC 4.2.1.2). Catalysed by fumarate hydratase, class II: Ga0080574_TMP4495.
  (S)-Lactate => Pyruvate. (S)-Lactate + 2 Ferricytochrome c <=> Pyruvate + 2 Ferrocytochrome c + 2 H+ (R00196, EC 1.1.2.3). Catalysed by L-lactate dehydrogenase (cytochrome): Ga0080574_TMP3749.
  (S)-Lactate <=> Pyruvate. (S)-Lactate + NAD+ <=> Pyruvate + NADH + H+ (R00703, EC 1.1.1.27). Catalysed by L-lactate dehydrogenase: Ga0080574_TMP3232.
  Acetaldehyde <=> Acetate. Acetaldehyde + NAD+ + H2O <=> Acetate + NADH + H+ (R00710, EC 1.2.1.3). Catalysed by aldehyde dehydrogenase (NAD+): Ga0080574_TMP1244, Ga0080574_TMP2900, Ga0080574_TMP2929, Ga0080574_TMP460, Ga0080574_TMP4962, Ga0080574_TMP4994.
  Acetaldehyde <=> Acetate. Acetaldehyde + NADP+ + H2O <=> Acetate + NADPH + H+ (R00711, EC 1.2.1.-). Catalysed by aldehyde dehydrogenase: Ga0080574_TMP3309.
  Ethanol <=> Acetaldehyde. Ethanol + NAD+ <=> Acetaldehyde + NADH + H+ (R00754, EC 1.1.1.1). Catalysed by S-(hydroxymethyl)glutathione dehydrogenase / alcohol dehydrogenase: Ga0080574_TMP279, Ga0080574_TMP4995; alcohol dehydrogenase, propanol-preferring: Ga0080574_TMP5016.
  (R)-S-Lactoylglutathione => (R)-Lactate. (R)-S-Lactoylglutathione + H2O <=> Glutathione + (R)-Lactate (R01736, EC 3.1.2.6). Catalysed by hydroxyacylglutathione hydrolase: Ga0080574_TMP2470.
  (R)-Lactaldehyde <=> Methylglyoxal. (R)-Lactaldehyde + NAD+ <=> Methylglyoxal + NADH + H+ (R02527, EC 1.1.1.79). Catalysed by glyoxylate/hydroxypyruvate reductase: Ga0080574_TMP1132, Ga0080574_TMP3186, Ga0080574_TMP3608.
  (R)-S-Lactoylglutathione <=> Methylglyoxal. (R)-S-Lactoylglutathione <=> Glutathione + Methylglyoxal (R02530, EC 4.4.1.5). Catalysed by lactoylglutathione lyase: Ga0080574_TMP3358, Ga0080574_TMP4609.
  Ethanol <=> Acetaldehyde. Ethanol + 2 Ferricytochrome c <=> 2 Ferrocytochrome c + Acetaldehyde + 2 H+ (R05198, EC 1.1.2.8). Catalysed by alcohol dehydrogenase (cytochrome c): Ga0080574_TMP3323.

Name of this pathway: Pyruvate metabolism - Salipiger abyssi
KEGG pathway paby00620
Class: Metabolism > Carbohydrate metabolism

Modules complete in this genome:
  Pyruvate oxidation, pyruvate => acetyl-CoA (M00307)
  CAM (Crassulacean acid metabolism), light (M00169)
